Pyridoxine 5'-phosphate biosynthesis in Cysteiniphilum litorale

Class: Cofactor biosynthesis. Proteins placed by automatic annotation (unreviewed entries).

Sub-pathway: pyridoxine 5'-phosphate from D-erythrose 4-phosphate
Step 3 of 5: phosphoserine transaminase (EC 2.6.1.52). Genes: serC (GCM10010995_14800, A0A8J3E8G5)
  4-(phosphooxy)-L-threonine + 2-oxoglutarate = (R)-3-hydroxy-2-oxo-4-phosphooxybutanoate + L-glutamate [RHEA:16573]
  O-phospho-L-serine + 2-oxoglutarate = 3-phosphooxypyruvate + L-glutamate [RHEA:14329]
